# Cell cycle organisation > cell cycle control > cyclin-dependent regulation > cyclin activities

Organism: Spirodela polyrhiza
Source: MapMan bin assignment (PLAZA 5.0)

Cell cycle organisation > cell cycle control > cyclin-dependent regulation > cyclin activities > cyclin (CYCA) (3):
- Spipo2G0094000
- Spipo26G0029000
- Spipo21G0009300

Cell cycle organisation > cell cycle control > cyclin-dependent regulation > cyclin activities > cyclin (CYL1) (1):
Spipo6G0006200

Cell cycle organisation > cell cycle control > cyclin-dependent regulation > cyclin activities > cyclin (SDS) (1):
- Spipo1G0062400

Cell cycle organisation > cell cycle control > cyclin-dependent regulation > cyclin activities > cyclin (CYCB) (4):
Spipo17G0032500, Spipo1G0057000, Spipo29G0004700, Spipo3G0023000

Cell cycle organisation > cell cycle control > cyclin-dependent regulation > cyclin activities > cyclin (CYCC) (1):
Spipo9G0068300

Cell cycle organisation > cell cycle control > cyclin-dependent regulation > cyclin activities > cyclin (CYCD) (9):
Spipo31G0000100, Spipo0G0104200, Spipo9G0021100, Spipo22G0038800, Spipo0G0174700, Spipo10G0042800, Spipo2G0098400, Spipo2G0100200, Spipo4G0013900

Cell cycle organisation > cell cycle control > cyclin-dependent regulation > cyclin activities > cyclin (CYCH) (1):
Spipo19G0021400

Cell cycle organisation > cell cycle control > cyclin-dependent regulation > cyclin activities > cyclin (CYCJ) (1):
Spipo15G0040200

Cell cycle organisation > cell cycle control > cyclin-dependent regulation > cyclin activities > cyclin (CYCP) (3):
- Spipo11G0034500
- Spipo30G0001100
- Spipo3G0048400

Cell cycle organisation > cell cycle control > cyclin-dependent regulation > cyclin activities > cyclin (CYCL) (1):
Spipo3G0043600

Cell cycle organisation > cell cycle control > cyclin-dependent regulation > cyclin activities > cyclin (CYCT) (3):
- Spipo11G0000200
- Spipo18G0024500
- Spipo30G0016400

Identifier: 13.1.1.1
Parent bin: Cell cycle organisation > cell cycle control > cyclin-dependent regulation
Child terms with annotated genes: Cell cycle organisation > cell cycle control > cyclin-dependent regulation > cyclin activities > cyclin (CYCA) (3); Cell cycle organisation > cell cycle control > cyclin-dependent regulation > cyclin activities > cyclin (CYL1) (1); Cell cycle organisation > cell cycle control > cyclin-dependent regulation > cyclin activities > cyclin (SDS) (1); Cell cycle organisation > cell cycle control > cyclin-dependent regulation > cyclin activities > cyclin (CYCB) (4); Cell cycle organisation > cell cycle control > cyclin-dependent regulation > cyclin activities > cyclin (CYCC) (1); Cell cycle organisation > cell cycle control > cyclin-dependent regulation > cyclin activities > cyclin (CYCD) (9); Cell cycle organisation > cell cycle control > cyclin-dependent regulation > cyclin activities > cyclin (CYCH) (1); Cell cycle organisation > cell cycle control > cyclin-dependent regulation > cyclin activities > cyclin (CYCJ) (1); Cell cycle organisation > cell cycle control > cyclin-dependent regulation > cyclin activities > cyclin (CYCP) (3); Cell cycle organisation > cell cycle control > cyclin-dependent regulation > cyclin activities > cyclin (CYCL) (1); Cell cycle organisation > cell cycle control > cyclin-dependent regulation > cyclin activities > cyclin (CYCT) (3)
